UMP biosynthesis via de novo pathway in Rhizobium mesoamericanum STM3625

Class: Pyrimidine metabolism. Proteins placed by automatic annotation (unreviewed entries).

Sub-pathway: (S)-dihydroorotate from bicarbonate
Step 1 of 3: carbamoyl-phosphate synthase (glutamine-hydrolyzing) (EC 6.3.5.5); glutaminase (EC 3.5.1.2). Genes: carA (BN77_3704, K0PS88)
  hydrogencarbonate + L-glutamine + 2 ATP + H2O = carbamoyl phosphate + L-glutamate + 2 ADP + phosphate + 2 H(+) [RHEA:18633]
  L-glutamine + H2O = L-glutamate + NH4(+) [RHEA:15889]
Step 1 of 3: carbamoyl-phosphate synthase (glutamine-hydrolyzing) (EC 6.3.5.5); carbamoyl-phosphate synthase (ammonia) (EC 6.3.4.16). Genes: carB (BN77_3694, K0Q2G5)
  hydrogencarbonate + L-glutamine + 2 ATP + H2O = carbamoyl phosphate + L-glutamate + 2 ADP + phosphate + 2 H(+) [RHEA:18633]
  hydrogencarbonate + NH4(+) + 2 ATP = carbamoyl phosphate + 2 ADP + phosphate + 2 H(+) [RHEA:18029]
Step 2 of 3: aspartate carbamoyltransferase (EC 2.1.3.2). Genes: pyrB (BN77_2415, K0PVQ0)
  carbamoyl phosphate + L-aspartate = N-carbamoyl-L-aspartate + phosphate + H(+) [RHEA:20013]
Step 3 of 3: dihydroorotase (EC 3.5.2.3). Genes: pyrC (BN77_1341, K0PJY4)
  (S)-dihydroorotate + H2O = N-carbamoyl-L-aspartate + H(+) [RHEA:24296]

Sub-pathway: orotate from (S)-dihydroorotate (quinone route)
Step 1 of 1: dihydroorotate dehydrogenase (quinone) (EC 1.3.5.2). Genes: pyrD (BN77_1424, K0PWV7)
  (S)-dihydroorotate + a quinone = orotate + a quinol [RHEA:30187]

Sub-pathway: UMP from orotate
Step 1 of 2: orotate phosphoribosyltransferase (EC 2.4.2.10). Genes: pyrE (BN77_1347, K0PWQ0)
  orotidine 5'-phosphate + diphosphate = orotate + 5-phospho-alpha-D-ribose 1-diphosphate [RHEA:10380]
Step 2 of 2: orotidine-5'-phosphate decarboxylase (EC 4.1.1.23). Genes: pyrF (BN77_1186, K0PRT9)
  orotidine 5'-phosphate + H(+) = UMP + CO2 [RHEA:11596]
